Pectobacterium carotovorum subsp. carotovorum PC1
=================================================

Carbohydrate-active enzymes of this genome, by CAZy family (locus or protein name [GenBank protein]).
Taxonomy ID: 561230
Lineage: cellular organisms; Bacteria; Pseudomonadati; Pseudomonadota; Gammaproteobacteria; Enterobacterales; Pectobacteriaceae; Pectobacterium; Pectobacterium carotovorum; Pectobacterium carotovorum subsp. carotovorum
Glycoside Hydrolases (GH) in 53 proteins; GlycosylTransferases (GT) in 36 proteins; Polysaccharide Lyases (PL) in 17 proteins; Carbohydrate Esterases (CE) in 7 proteins; Carbohydrate-Binding Modules (CBM) in 10 proteins

GH1
  PC1_1348 [ACT12395.1]
  PC1_2438 [ACT13469.1]
  PC1_0012 [ACT11075.1]
  PC1_1327 [ACT12374.1]
  PC1_0743 [ACT11797.1]
  PC1_3468 [ACT14484.1]
  PC1_0030 [ACT11093.1]
  PC1_0543 [ACT11598.1]
  PC1_1461 [ACT12507.1]
  PC1_2140 [ACT13179.1]
GH2
  PC1_1362 [ACT12408.1]
GH3
  PC1_1547 [ACT12590.1]
  PC1_2488 [ACT13519.1]
  PC1_3307 [ACT14323.1]
GH4
  PC1_3020 [ACT14043.1]
GH5+CBM3
  PC1_2337 [ACT13369.1]
GH8
  PC1_0074 [ACT11136.1]
GH12
  PC1_1503 [ACT12546.1]
GH13
  PC1_2758 [ACT13788.1]
GH23
  PC1_0880 [ACT11930.1]
  PC1_1559 [ACT12602.1]
  PC1_3053 [ACT14076.1]
  PC1_3677 [ACT14692.1]
GH23+CBM50+CBM50
  PC1_3139 [ACT14162.1]
GH24
  PC1_0580 [ACT11635.1]
  PC1_2648 [ACT13678.1]
  PC1_3178 [ACT14201.1]
GH28
  PC1_1092 [ACT12140.1]
  PC1_0989 [ACT12039.1]
  PC1_2862 [ACT13891.1]
  PC1_2125 [ACT13165.1]
  PC1_3371 [ACT14387.1]
GH31
  PC1_2352 [ACT13383.1]
GH32
  PC1_0348 [ACT11407.1]
GH33
  PC1_3540 [ACT14556.1]
GH36
  PC1_0633 [ACT11688.1]
GH42
  PC1_2962 [ACT13985.1]
GH43+CBM91
  PC1_3622 [ACT14637.1]
  PC1_0700 [ACT11755.1]
GH53
  PC1_2961 [ACT13984.1]
GH53+CBM13
  PC1_0740 [ACT11794.1]
GH73
  PC1_2590 [ACT13621.1]
GH77
  PC1_3927 [ACT14942.1]
GH88
  PC1_3952 [ACT14967.1]
GH102
  PC1_0921 [ACT11971.1]
GH103
  PC1_0977 [ACT12027.1]
GH105
  PC1_3379 [ACT14395.1]
  PC1_3524 [ACT14540.1]
GH186
  PC1_2523 [ACT13554.1]
GHnc
  PC1_2499 [ACT13530.1]
GT1
  PC1_3223 [ACT14246.1]
GT2
  PC1_1316 [ACT12363.1]
  PC1_4287 [ACT15301.1]
  PC1_2927 [ACT13950.1]
  PC1_2522 [ACT13553.1]
  PC1_0076 [ACT11138.1]
  PC1_2239 [ACT13277.1]
  PC1_4093 [ACT15108.1]
  PC1_1306 [ACT12353.1]
GT4
  PC1_1310 [ACT12357.1]
  PC1_1311 [ACT12358.1]
GT5
  PC1_3934 [ACT14949.1]
GT8
  PC1_1675 [ACT12716.1]
  PC1_1676 [ACT12717.1]
  PC1_1677 [ACT12718.1]
GT9
  PC1_4089 [ACT15104.1]
  PC1_4090 [ACT15105.1]
  PC1_4091 [ACT15106.1]
  PC1_4096 [ACT15111.1]
GT19
  PC1_0954 [ACT12004.1]
GT26
  PC1_4000 [ACT15015.1]
GT28
  PC1_3592 [ACT14607.1]
GT30
  PC1_4094 [ACT15109.1]
GT35
  PC1_3933 [ACT14948.1]
  PC1_3928 [ACT14943.1]
GT41
  PC1_2569 [ACT13600.1]
GT51
  PC1_3889 [ACT14904.1]
  PC1_0303 [ACT11362.1]
  PC1_3110 [ACT14133.1]
GT56
  PC1_4002 [ACT15017.1]
GT81
  PC1_2052 [ACT13093.1]
GT83
  PC1_2924 [ACT13947.1]
GT119
  PC1_1180 [ACT12228.1]
  PC1_3593 [ACT14608.1]
GT120
  PC1_4001 [ACT15016.1]
GT121
  PC1_4092 [ACT15107.1]
PL1
  PC1_3860 [ACT14875.1]
  PC1_3858 (Pel1) [ACT14873.1]
  PC1_3859 [ACT14874.1]
  PC1_3861 [ACT14876.1]
  PC1_1371 [ACT12417.1]
  PC1_2863 [ACT13892.1]
PL2
  PC1_1908 [ACT12949.1]
  PC1_2170 [ACT13209.1]
PL3
  PC1_2182 [ACT13221.1]
  PC1_0988 [ACT12038.1]
PL4
  PC1_0682 [ACT11737.1]
PL9
  PC1_4259 [ACT15273.1]
  PC1_1773 [ACT12814.1]
PL22
  PC1_1884 [ACT12925.1]
PL26
  PC1_0143 [ACT11205.1]
PL35
  PC1_3947 [ACT14962.1]
PL38
  PC1_0304 [ACT11363.1]
CE4
  PC1_0659 [ACT11714.1]
CE4+GH153
  PC1_4286 [ACT15300.1]
CE8
  PC1_3047 [ACT14070.1]
  PC1_4146 [ACT15160.1]
CE9
  PC1_1202 [ACT12250.1]
CE11
  PC1_3586 [ACT14601.1]
CE12
  PC1_3046 [ACT14069.1]
CBM32
  PC1_0610 [ACT11665.1]
CBM48+GH13
  PC1_3936 [ACT14951.1]
  PC1_3937 [ACT14952.1]
CBM50+CBM50
  PC1_3724 [ACT14739.1]
CBM63
  expansin (PcEX;PC1_2092) [ACT13132.1]